Organism: Coffea canephora
Source: MapMan bin assignment (PLAZA 5.0)

Heterodimer (3):
Cc00_g15710, Cc00_g28090, Cc06_g13150

Assembly (13):
Cc01_g10720, Cc09_g06020, Cc05_g05260, Cc11_g11280, Cc08_g00790, Cc02_g25610, Cc10_g03220, Cc06_g12530, Cc01_g00200, Cc09_g01290, Cc04_g02750, Cc06_g08500, Cc02_g28010

Regulation (6):
Cc01_g09760 Cc02_g07500 Cc02_g16690 Cc04_g10650 Cc04_g14500 Cc11_g12670

MapMan bin: Photosynthesis > calvin cycle > ribulose-1,5-bisphosphat carboxylase/oxygenase (RuBisCo) activity
Identifier: 1.2.1
Parent bin: Photosynthesis > calvin cycle
Child terms with annotated genes: Photosynthesis > calvin cycle > ribulose-1,5-bisphosphat carboxylase/oxygenase (RuBisCo) activity > RuBisCo heterodimer (3); Photosynthesis > calvin cycle > ribulose-1,5-bisphosphat carboxylase/oxygenase (RuBisCo) activity > RuBisCo assembly (13); Photosynthesis > calvin cycle > ribulose-1,5-bisphosphat carboxylase/oxygenase (RuBisCo) activity > RuBisCo regulation (6)
